Organism: Rodentibacter myodis. Proteins placed by automatic annotation (unreviewed entries).

Sub-pathway: glutaryl-CoA from L-lysine
Step 6 of 6: dihydrolipoyllysine-residue succinyltransferase (EC 2.3.1.61). Genes: BKL49_04130 (A0A1V3JSI4)
  N(6)-[(R)-dihydrolipoyl]-L-lysyl-[protein] + succinyl-CoA = N(6)-[(R)-S(8)-succinyldihydrolipoyl]-L-lysyl-[protein] + CoA [RHEA:15213]

Pathway: L-lysine degradation via saccharopine pathway (amino-acid degradation) in Rodentibacter myodis.
